Organism: Stappia sediminis. Proteins placed by automatic annotation (unreviewed entries).

Sub-pathway: 2-oxobutanoate from pyruvate
Step 1 of 3: (R)-citramalate synthase (EC 2.3.3.21). Genes: GR183_19465 (A0A7X3S9Q6)
  pyruvate + acetyl-CoA + H2O = (3R)-citramalate + CoA + H(+) [RHEA:19045]

Sub-pathway: L-isoleucine from 2-oxobutanoate
Step 1 of 4: acetolactate synthase (EC 2.2.1.6). Genes: ilvN (GR183_01720, A0A7X3LR73), GR183_01725 (A0A7X3LR77)
  2 pyruvate + H(+) = (2S)-2-acetolactate + CO2 [RHEA:25249]
Step 2 of 4: ketol-acid reductoisomerase (NADP(+)) (EC 1.1.1.86); ketol-acid reductoisomerase [NAD(P)(+)] (EC 1.1.1.383). Genes: ilvC (GR183_01550, A0A7X3LR67)
  (2R)-2,3-dihydroxy-3-methylbutanoate + NADP(+) = (2S)-2-acetolactate + NADPH + H(+) [RHEA:22068]
  (2R,3R)-2,3-dihydroxy-3-methylpentanoate + NADP(+) = (S)-2-ethyl-2-hydroxy-3-oxobutanoate + NADPH + H(+) [RHEA:13493]
Step 3 of 4: dihydroxy-acid dehydratase (EC 4.2.1.9). Genes: ilvD (GR183_12140, A0A7X3S8E0)
  (2R)-2,3-dihydroxy-3-methylbutanoate = 3-methyl-2-oxobutanoate + H2O [RHEA:24809]
  (2R,3R)-2,3-dihydroxy-3-methylpentanoate = (S)-3-methyl-2-oxopentanoate + H2O [RHEA:27694]
Step 4 of 4: branched-chain-amino-acid transaminase (EC 2.6.1.42). Genes: ilvE (GR183_00505, A0A7X3LQR4)
  L-leucine + 2-oxoglutarate = 4-methyl-2-oxopentanoate + L-glutamate [RHEA:18321]
  L-valine + 2-oxoglutarate = 3-methyl-2-oxobutanoate + L-glutamate [RHEA:24813]
  L-isoleucine + 2-oxoglutarate = (S)-3-methyl-2-oxopentanoate + L-glutamate [RHEA:24801]

Pathway: L-isoleucine biosynthesis (amino-acid biosynthesis) in Stappia sediminis.
